TCA cycle, glyoxylate bypass in Acidisoma PAMC 29798

Genome GCF_030252425.1 (Alphaproteobacteria); 1 of 2 orthologous groups present.

- AceB, Malate synthase (COG2225; EC 2.3.3.9): QP803_RS07440 (WP_284947149.1, 714 aa)
Not found in this genome: AceA (COG2224)
